Glycosylphosphatidylinositol-anchor biosynthesis in Oncorhynchus mykiss

Class: Glycolipid biosynthesis. Proteins placed by automatic annotation (unreviewed entries).

Member: phosphatidylinositol N-acetylglucosaminyltransferase (EC 2.4.1.198). Genes: piga (A0A8C7LYI8), LOC110502009 (A0A8C7Q2U3)
  a 1,2-diacyl-sn-glycero-3-phospho-(1D-myo-inositol) + UDP-N-acetyl-alpha-D-glucosamine = a 6-(N-acetyl-alpha-D-glucosaminyl)-1-(1,2-diacyl-sn-glycero-3-phospho)-1D-myo-inositol + UDP + H(+) [RHEA:14789]
Other members. Genes: PIGH (C1BF95), PIGP (C1BGD2), ENSOMYG00000037450.2 (A0A060XG99), LOC110491389 (A0A060XYN7), pigw (A0A060Z098), ENSOMYG00000000940.2 (A0A8C7LMV3), LOC110527652 (A0A8C7LT60), ENSOMYG00000002118.2 (A0A8C7LYZ8), LOC110498969 (A0A8C7NP41), pign (A0A8C7QF23), pigs (A0A8C7RF84), PIGL (A0A8C7RT49), ENSOMYG00000026909.2 (A0A8C7S0D3), pigk (A0A8C7T3T7), ENSOMYG00000045695.2 (A0A8C7T4B2), ENSOMYG00000034756.2 (A0A8C7T7W1), pigo (A0A8C7TE42), ENSOMYG00000041333.2 (A0A8C7TUP2), pigm (A0A8C7VTR4), pigx (A0A8K9Y5G8)
